A KEGG organism pathway
Organism: Frateuria edaphi (Prokaryotes > Bacteria > other Gammaproteobacteria > Frateuria)
Derived from the reference map by orthology, which does not show that the pathway is active here.

Reaction sequence 1:
1) L-Glutamate => L-Glutamyl-tRNA(Glu). tRNA(Glu) + L-Glutamate + ATP <=> L-Glutamyl-tRNA(Glu) + Diphosphate + AMP (R05578, EC 6.1.1.17). Catalysed by glutamyl-tRNA synthetase: gltX (LQ772_06175).
2) L-Glutamyl-tRNA(Glu) => (S)-4-Amino-5-oxopentanoate. L-Glutamyl-tRNA(Glu) + NADPH + H+ <=> (S)-4-Amino-5-oxopentanoate + tRNA(Glu) + NADP+ (R04109, EC 1.2.1.70). Catalysed by glutamyl-tRNA reductase: hemA (LQ772_03735).
3) (S)-4-Amino-5-oxopentanoate => 5-Aminolevulinate. 5-Aminolevulinate <=> (S)-4-Amino-5-oxopentanoate (R02272, EC 5.4.3.8). Catalysed by glutamate-1-semialdehyde 2,1-aminomutase: hemL (LQ772_14410).
4) 5-Aminolevulinate => Porphobilinogen. 2 5-Aminolevulinate <=> Porphobilinogen + 2 H2O (R00036, EC 4.2.1.24). Catalysed by porphobilinogen synthase: hemB (LQ772_15320).
5) Porphobilinogen => Hydroxymethylbilane. 4 Porphobilinogen + H2O <=> Hydroxymethylbilane + 4 Ammonia (R00084, EC 2.5.1.61). Catalysed by hydroxymethylbilane synthase: hemC (LQ772_17050).
6) Hydroxymethylbilane => Uroporphyrinogen III. Hydroxymethylbilane <=> Uroporphyrinogen III + H2O (R03165, EC 4.2.1.75). Catalysed by uroporphyrinogen-III synthase: LQ772_14930.
7) Uroporphyrinogen III => Coproporphyrinogen III. Uroporphyrinogen III <=> Coproporphyrinogen III + 4 CO2 (R03197, EC 4.1.1.37). Catalysed by uroporphyrinogen decarboxylase: hemE (LQ772_04170).
8) Coproporphyrinogen III => Protoporphyrinogen IX. Coproporphyrinogen III + Oxygen <=> Protoporphyrinogen IX + 2 CO2 + 2 H2O (R03220, EC 1.3.3.3). Catalysed by coproporphyrinogen III oxidase: hemF (LQ772_15720). Alternatively: Coproporphyrinogen III + 2 S-Adenosyl-L-methionine <=> Protoporphyrinogen IX + 2 CO2 + 2 L-Methionine + 2 5'-Deoxyadenosine (R06895, EC 1.3.98.3). Catalysed by oxygen-independent coproporphyrinogen III oxidase: hemN (LQ772_13825).
9) Protoporphyrinogen IX => Protoporphyrin. Protoporphyrinogen IX + 3 Acceptor <=> Protoporphyrin + 3 Reduced acceptor (R12605, EC 1.3.99.-). Catalysed by protoporphyrinogen IX oxidase: LQ772_04905.
10) Protoporphyrin => Heme. Protoporphyrin + Fe2+ <=> Heme + 2 H+ (R00310, EC 4.98.1.1). Catalysed by protoporphyrin/coproporphyrin ferrochelatase: hemH (LQ772_15130).

Reaction sequence 2:
1) L-Glutamyl-tRNA(Glu) => (S)-4-Amino-5-oxopentanoate. Reaction R04109 (hemA), as in step 2 of reaction sequence 1.
2) (S)-4-Amino-5-oxopentanoate => 5-Aminolevulinate. Reaction R02272 (hemL), as in step 3 of reaction sequence 1.
3) 5-Aminolevulinate => Porphobilinogen. Reaction R00036 (hemB), as in step 4 of reaction sequence 1.
4) Porphobilinogen => Hydroxymethylbilane. Reaction R00084 (hemC), as in step 5 of reaction sequence 1.
5) Hydroxymethylbilane => Uroporphyrinogen III. Reaction R03165 (LQ772_14930), as in step 6 of reaction sequence 1.
6) Uroporphyrinogen III => Precorrin 2. 2 S-Adenosyl-L-methionine + Uroporphyrinogen III <=> 2 S-Adenosyl-L-homocysteine + Precorrin 2 (R03194, EC 2.1.1.107). Catalysed by uroporphyrin-III C-methyltransferase / precorrin-2 dehydrogenase / sirohydrochlorin ferrochelatase: cysG (LQ772_09720); uroporphyrin-III C-methyltransferase: LQ772_14925.
7) Precorrin 2 => Sirohydrochlorin. Precorrin 2 + NAD+ <=> Sirohydrochlorin + NADH + H+ (R03947, EC 1.3.1.76). Catalysed by uroporphyrin-III C-methyltransferase / precorrin-2 dehydrogenase / sirohydrochlorin ferrochelatase: cysG.
8) Sirohydrochlorin => Siroheme. Siroheme + 2 H+ <=> Fe2+ + Sirohydrochlorin (R02864, EC 4.99.1.4). Catalysed by uroporphyrin-III C-methyltransferase / precorrin-2 dehydrogenase / sirohydrochlorin ferrochelatase: cysG.

Further reactions:
- Cob(II)yrinate a,c diamide => Adenosyl cobyrinate a,c diamide. 2 ATP + 2 Cob(II)yrinate a,c diamide + [Reduced NADPH---hemoprotein reductase] <=> 2 Triphosphate + 2 Adenosyl cobyrinate a,c diamide + [Oxidized NADPH---hemoprotein reductase] (R12184, EC 2.5.1.17). Catalysed by cob(I)alamin adenosyltransferase: LQ772_02170.
- Coproporphyrin III => Fe-coproporphyrin III. Fe-coproporphyrin III + 2 H+ <=> Coproporphyrin III + Fe2+ (R11329, EC 4.99.1.9). Catalysed by protoporphyrin/coproporphyrin ferrochelatase: hemH.
- Cob(I)yrinate a,c diamide => Adenosyl cobyrinate a,c diamide. Cob(I)yrinate a,c diamide + ATP <=> Adenosyl cobyrinate a,c diamide + Triphosphate (R05220, EC 2.5.1.17). Catalysed by cob(I)alamin adenosyltransferase: LQ772_02170.
- Uroporphyrinogen I => Coproporphyrinogen I. Uroporphyrinogen I <=> Coproporphyrinogen I + 4 CO2 (R04972, EC 4.1.1.37). Catalysed by uroporphyrinogen decarboxylase: hemE.
- Fe2+ => Fe3+. Oxygen + 4 Fe2+ + 4 H+ <=> 4 Fe3+ + 2 H2O (R00078, EC 1.16.3.1). Catalysed by bacterioferritin: bfr (LQ772_00210), LQ772_14540.
- Heme => Heme O. Heme + H2O + trans,trans-Farnesyl diphosphate <=> Heme O + Diphosphate (R07411, EC 2.5.1.141). Catalysed by heme o synthase: cyoE (LQ772_15235).
- Heme O => Heme A. Heme O + H2O + 2 Acceptor <=> Heme A + 2 Reduced acceptor (R07412, EC 1.17.99.9). Catalysed by heme a synthase: LQ772_15245.
- Cob(I)alamin => Cobamide coenzyme. ATP + Cob(I)alamin <=> Triphosphate + Cobamide coenzyme (R01492, EC 2.5.1.17). Catalysed by cob(I)alamin adenosyltransferase: LQ772_02170.
- Cobinamide => Adenosyl cobinamide. ATP + Cobinamide <=> Triphosphate + Adenosyl cobinamide (R07268, EC 2.5.1.17). Catalysed by cob(I)alamin adenosyltransferase: LQ772_02170.

This pathway is Porphyrin metabolism - Frateuria edaphi.
KEGG pathway fed00860
Class: Metabolism > Metabolism of cofactors and vitamins

Modules complete in this genome:
- Heme biosynthesis, plants and bacteria, glutamate => heme (M00121)
- Siroheme biosynthesis, glutamyl-tRNA => siroheme (M00846)
